A KEGG organism pathway
Organism: Paenibacillus konkukensis (Prokaryotes > Bacteria > Bacilli > Paenibacillus)
Genes are placed on KEGG's reference pathway by orthology. The organism may not use every step.

[Genes]
- SK3146_06077: bifunctional preprotein translocase subunit SecD/SecF [K12257]
- SK3146_04233: preprotein translocase subunit SecE [K03073]
- SK3146_03501: preprotein translocase subunit SecG [K03075]
- SK3146_04267: preprotein translocase subunit SecY [K03076]
- SK3146_06071: preprotein translocase subunit YajC [K03210]
- misCB (SK3146_01787): Membrane protein insertase MisCB precursor [K03217]
- misCA (SK3146_03746): Membrane protein insertase MisCA precursor [K03217]
- SK3146_03630: preprotein translocase subunit SecA [K03070; EC 7.4.2.8]
- ftsY (SK3146_06602): Signal recognition particle receptor FtsY [K03110]
- ffh (SK3146_06604): Signal recognition particle protein [K03106; EC 3.6.5.4]
- tatAy_1 (SK3146_01977): Sec-independent protein translocase protein TatAy [K03116]
- tatAy_2 (SK3146_03183): Sec-independent protein translocase protein TatAy [K03116]
- tatAd (SK3146_05826): Sec-independent protein translocase protein TatAd [K03116]
- tatC2_1 (SK3146_03182): Sec-independent protein translocase protein TatCy [K03118]
- tatC2_2 (SK3146_05827): Sec-independent protein translocase protein TatCy [K03118]
- SK3146_04652: Type IV secretory system Conjugative DNA transfer
- SK3146_05724: Type IV secretory system Conjugative DNA transfer

Name of this pathway: Bacterial secretion system - Paenibacillus konkukensis
KEGG pathway pkp03070
Class: Environmental Information Processing > Membrane transport
